Glycolysis in Pseudoalteromonas caenipelagi

Class: Carbohydrate degradation. Proteins placed by automatic annotation (unreviewed entries).

Sub-pathway: D-glyceraldehyde 3-phosphate and glycerone phosphate from D-glucose
Step 2 of 4: glucose-6-phosphate isomerase (EC 5.3.1.9). Genes: pgi (HG263_10055, A0A849VCT6)
  alpha-D-glucose 6-phosphate = beta-D-fructose 6-phosphate [RHEA:11816]
Step 3 of 4: 6-phosphofructokinase (EC 2.7.1.11). Genes: HG263_18025 (A0A849VKW7)
  beta-D-fructose 6-phosphate + ATP = beta-D-fructose 1,6-bisphosphate + ADP + H(+) [RHEA:16109]
Step 4 of 4: fructose-bisphosphate aldolase (EC 4.1.2.13). Genes: HG263_13965 (A0A849VJ22)
  beta-D-fructose 1,6-bisphosphate = D-glyceraldehyde 3-phosphate + dihydroxyacetone phosphate [RHEA:14729]

Sub-pathway: D-glyceraldehyde 3-phosphate from glycerone phosphate
Step 1 of 1: triose-phosphate isomerase (EC 5.3.1.1). Genes: tpiA (HG263_09940, A0A849VEA3)
  D-glyceraldehyde 3-phosphate = dihydroxyacetone phosphate [RHEA:18585]

Sub-pathway: pyruvate from D-glyceraldehyde 3-phosphate
Step 2 of 5: phosphoglycerate kinase (EC 2.7.2.3). Genes: pgk (HG263_13970, A0A849VFX8)
  (2R)-3-phosphoglycerate + ATP = (2R)-3-phospho-glyceroyl phosphate + ADP [RHEA:14801]
Step 3 of 5: phosphoglycerate mutase (2,3-diphosphoglycerate-dependent) (EC 5.4.2.11); phosphoglycerate mutase (2,3-diphosphoglycerate-independent) (EC 5.4.2.12). Genes: gpmI (HG263_13880, A0A849VFP2)
  (2R)-2-phosphoglycerate = (2R)-3-phosphoglycerate [RHEA:15901]
Step 4 of 5: phosphopyruvate hydratase (EC 4.2.1.11). Genes: eno (HG263_09345, A0A849VCF8)
  (2R)-2-phosphoglycerate = phosphoenolpyruvate + H2O [RHEA:10164]
Step 5 of 5: pyruvate kinase (EC 2.7.1.40). Genes: pyk (HG263_02550, A0A849V883)
  pyruvate + ATP = phosphoenolpyruvate + ADP + H(+) [RHEA:18157]
